Glycolysis in Streptomyces lincolnensis

Class: Carbohydrate degradation. Proteins placed by automatic annotation (unreviewed entries).

Sub-pathway: D-glyceraldehyde 3-phosphate and glycerone phosphate from D-glucose
Step 2 of 4: glucose-6-phosphate isomerase (EC 5.3.1.9). Genes: pgi (SLINC_2236, A0A1B1M733), pgi (SLINC_7061, A0A1B1MKZ2)
  alpha-D-glucose 6-phosphate = beta-D-fructose 6-phosphate [RHEA:11816]
Step 3 of 4: diphosphate--fructose-6-phosphate 1-phosphotransferase (EC 2.7.1.90). Genes: pfp (SLINC_2450, A0A1B1M822)
  beta-D-fructose 6-phosphate + diphosphate = beta-D-fructose 1,6-bisphosphate + phosphate + H(+) [RHEA:13613]
Step 3 of 4: 6-phosphofructokinase (EC 2.7.1.11). Genes: pfkA (SLINC_1374, A0A1B1M4L5), pfkA (SLINC_5817, A0A1B1MHH7)
  beta-D-fructose 6-phosphate + ATP = beta-D-fructose 1,6-bisphosphate + ADP + H(+) [RHEA:16109]
Step 4 of 4: fructose-bisphosphate aldolase (EC 4.1.2.13). Genes: SLINC_4597 (A0A1B1ME32)
  beta-D-fructose 1,6-bisphosphate = D-glyceraldehyde 3-phosphate + dihydroxyacetone phosphate [RHEA:14729]

Sub-pathway: D-glyceraldehyde 3-phosphate from glycerone phosphate
Step 1 of 1: triose-phosphate isomerase (EC 5.3.1.1). Genes: tpiA (SLINC_2240, A0A1B1M7G5)
  D-glyceraldehyde 3-phosphate = dihydroxyacetone phosphate [RHEA:18585]

Sub-pathway: pyruvate from D-glyceraldehyde 3-phosphate
Step 2 of 5: phosphoglycerate kinase (EC 2.7.2.3). Genes: pgk (SLINC_2241, A0A1B1M756)
  (2R)-3-phosphoglycerate + ATP = (2R)-3-phospho-glyceroyl phosphate + ADP [RHEA:14801]
Step 3 of 5: phosphoglycerate mutase (2,3-diphosphoglycerate-dependent) (EC 5.4.2.11); phosphoglycerate mutase (2,3-diphosphoglycerate-independent) (EC 5.4.2.12). Genes: gpmA (SLINC_3911, A0A1B1MBX4)
  (2R)-2-phosphoglycerate = (2R)-3-phosphoglycerate [RHEA:15901]
Step 4 of 5: phosphopyruvate hydratase (EC 4.2.1.11). Genes: eno (SLINC_3517, A0A1B1MAU7), eno (SLINC_7486, A0A1B1MM68), eno (SLINC_8262, A0A1B1MPE1)
  (2R)-2-phosphoglycerate = phosphoenolpyruvate + H2O [RHEA:10164]
Step 5 of 5: pyruvate kinase (EC 2.7.1.40). Genes: SLINC_2330 (A0A1B1M7Q1), SLINC_5814 (A0A1B1MHG9)
  pyruvate + ATP = phosphoenolpyruvate + ADP + H(+) [RHEA:18157]
